A KEGG organism pathway
Organism: Photobacterium ganghwense (Prokaryotes > Bacteria > other Gammaproteobacteria > Photobacterium)
Derived from the reference map by orthology, which does not show that the pathway is active here.
Only part of this genome's gene assignments is listed here.

Reactions
* 3-Hydroxy-3-(4-methylpent-3-en-1-yl)glutaryl-CoA => 7-Methyl-3-oxo-6-octenoyl-CoA. 3-Hydroxy-3-(4-methylpent-3-en-1-yl)glutaryl-CoA <=> 7-Methyl-3-oxo-6-octenoyl-CoA + Acetate (R08090, EC 4.1.3.4). Catalysed by hydroxymethylglutaryl-CoA lyase: FH974_21075.
* 7-Methyl-3-oxo-6-octenoyl-CoA => 5-Methylhex-4-enoyl-CoA. 7-Methyl-3-oxo-6-octenoyl-CoA + CoA <=> 5-Methylhex-4-enoyl-CoA + Acetyl-CoA (R08091, EC 2.3.1.16). Catalysed by acetyl-CoA acyltransferase: fadA (FH974_00080), fadI (FH974_04210).
* (2E)-5-Methylhexa-2,4-dienoyl-CoA => 3-Hydroxy-5-methylhex-4-enoyl-CoA. (2E)-5-Methylhexa-2,4-dienoyl-CoA + H2O <=> 3-Hydroxy-5-methylhex-4-enoyl-CoA (R08093, EC 4.2.1.17). Catalysed by enoyl-CoA hydratase: FH974_25175; 3-hydroxyacyl-CoA dehydrogenase / enoyl-CoA hydratase / 3-hydroxybutyryl-CoA epimerase: fadJ (FH974_04215); 3-hydroxyacyl-CoA dehydrogenase / enoyl-CoA hydratase / 3-hydroxybutyryl-CoA epimerase / enoyl-CoA isomerase: fadB (FH974_00085).
* 3-Hydroxy-5-methylhex-4-enoyl-CoA => 5-Methyl-3-oxo-4-hexenoyl-CoA. 3-Hydroxy-5-methylhex-4-enoyl-CoA + NAD+ <=> 5-Methyl-3-oxo-4-hexenoyl-CoA + NADH + H+ (R08094, EC 1.1.1.35). Catalysed by 3-hydroxyacyl-CoA dehydrogenase / enoyl-CoA hydratase / 3-hydroxybutyryl-CoA epimerase: fadJ; 3-hydroxyacyl-CoA dehydrogenase / enoyl-CoA hydratase / 3-hydroxybutyryl-CoA epimerase / enoyl-CoA isomerase: fadB.
* 5-Methyl-3-oxo-4-hexenoyl-CoA => 3-Methylcrotonyl-CoA. 5-Methyl-3-oxo-4-hexenoyl-CoA + CoA <=> 3-Methylcrotonyl-CoA + Acetyl-CoA (R08095, EC 2.3.1.16). Catalysed by acetyl-CoA acyltransferase: fadA, fadI.
* cis-2-Methyl-5-isopropylhexa-2,5-dienoyl-CoA => 3-Hydroxy-2,6-dimethyl-5-methylene-heptanoyl-CoA. cis-2-Methyl-5-isopropylhexa-2,5-dienoyl-CoA + H2O <=> 3-Hydroxy-2,6-dimethyl-5-methylene-heptanoyl-CoA (R06411, EC 4.2.1.17). Catalysed by enoyl-CoA hydratase: FH974_25175; 3-hydroxyacyl-CoA dehydrogenase / enoyl-CoA hydratase / 3-hydroxybutyryl-CoA epimerase: fadJ; 3-hydroxyacyl-CoA dehydrogenase / enoyl-CoA hydratase / 3-hydroxybutyryl-CoA epimerase / enoyl-CoA isomerase: fadB.
* trans-2-Methyl-5-isopropylhexa-2,5-dienoyl-CoA => 3-Hydroxy-2,6-dimethyl-5-methylene-heptanoyl-CoA. trans-2-Methyl-5-isopropylhexa-2,5-dienoyl-CoA + H2O <=> 3-Hydroxy-2,6-dimethyl-5-methylene-heptanoyl-CoA (R06412, EC 4.2.1.17). Catalysed by enoyl-CoA hydratase: FH974_25175; 3-hydroxyacyl-CoA dehydrogenase / enoyl-CoA hydratase / 3-hydroxybutyryl-CoA epimerase: fadJ; 3-hydroxyacyl-CoA dehydrogenase / enoyl-CoA hydratase / 3-hydroxybutyryl-CoA epimerase / enoyl-CoA isomerase: fadB.

The pathway described above: Pinene, camphor and geraniol degradation - Photobacterium ganghwense
KEGG pathway pgh00907
Class: Metabolism > Metabolism of terpenoids and polyketides
